Ergothioneine biosynthesis in Streptomyces phaeolivaceus

Class: Amino-acid biosynthesis. Proteins placed by automatic annotation (unreviewed entries).

Member: glutamate--cysteine ligase (EC 6.3.2.2). Genes: egtA (F9278_42720, A0A5P8KGB2)
  L-cysteine + L-glutamate + ATP = gamma-L-glutamyl-L-cysteine + ADP + phosphate + H(+) [RHEA:13285]
Member: L-histidine N(alpha)-methyltransferase (EC 2.1.1.44). Genes: egtD (F9278_42705, A0A5P8KET3)
  L-histidine + 3 S-adenosyl-L-methionine = hercynine + 3 S-adenosyl-L-homocysteine + 3 H(+) [RHEA:38471]
Member: gamma-glutamyl hercynylcysteine S-oxide synthase (EC 1.14.99.50). Genes: egtB (F9278_42715, A0A5P8KGP0)
  gamma-L-glutamyl-L-cysteine + hercynine + O2 = gamma-L-glutamyl-hercynylcysteine S-oxide + H2O [RHEA:42672]
Member: gamma-glutamyl hercynylcysteine S-oxide hydrolase (EC 3.5.1.118). Genes: egtC (F9278_42710, A0A5P8KFK6)
  gamma-L-glutamyl-hercynylcysteine S-oxide + H2O = S-(hercyn-2-yl)-L-cysteine S-oxide + L-glutamate [RHEA:42684]
